Iron-sulfur cluster biosynthesis in Ascobolus immersus RN42

Class: Cofactor biosynthesis. Proteins placed by automatic annotation (unreviewed entries).

Other members. Genes: BJ508DRAFT_415700 (A0A3N4I1A7)
